Organism: Balaenoptera musculus. Proteins placed by automatic annotation (unreviewed entries).

Sub-pathway: AMP from 3',5'-cyclic AMP
Step 1 of 1: 3',5'-cyclic-AMP phosphodiesterase (EC 3.1.4.53). Genes: PDE8B (A0A8B8WVA3), PDE4D (A0A8B8WVS9), PDE4A (A0A8B8X380), PDE4C (A0A8B8X5R3), PDE4B (A0A8B8YKD5)
  3',5'-cyclic AMP + H2O = AMP + H(+) [RHEA:25277]

Not placed at a step:
Other members. Genes: PDE8A (A0A8B8WSX2), PDE8B (A0A8B8WZ61)

Pathway: 3',5'-cyclic AMP degradation (purine metabolism) in Balaenoptera musculus.
